Pathway: Sphingolipid metabolism - Ziziphus jujuba (Chinese jujube)
KEGG pathway zju00600
Organism: Ziziphus jujuba (Chinese jujube) (Eukaryotes > Plants > Eudicots > Buckthorn family)
Genes are placed on KEGG's reference pathway by orthology. The organism may not use every step.
Class: Metabolism > Lipid metabolism

## Sphingosine biosynthesis (module M00099, complete in this genome)
1. Palmitoyl-CoA => 3-Dehydrosphinganine. Palmitoyl-CoA + L-Serine <=> 3-Dehydrosphinganine + CoA + CO2 (R01281, EC 2.3.1.50). Catalysed by serine palmitoyltransferase: 107418101, 107420013.
2. 3-Dehydrosphinganine => Sphinganine. Sphinganine + NADP+ <=> 3-Dehydrosphinganine + NADPH + H+ (R02978, EC 1.1.1.102). Catalysed by 3-dehydrosphinganine reductase: 107423024.
3. Sphinganine => Dihydroceramide. Acyl-CoA + Sphinganine <=> CoA + Dihydroceramide (R06517, EC 2.3.1.291, 2.3.1.297). Catalysed by very-long-chain ceramide synthase: 107418913, 107429138, 107429141; ceramide synthase: 107427061.
4. Dihydroceramide => N-Acylsphingosine. Dihydroceramide + 2 Ferrocytochrome b5 + Oxygen + 2 H+ <=> N-Acylsphingosine + 2 Ferricytochrome b5 + 2 H2O (R06519, EC 1.14.19.17). Catalysed by sphingolipid 4-desaturase/C4-monooxygenase: 107423895.
5. N-Acylsphingosine => Sphingosine. N-Acylsphingosine + H2O <=> Fatty acid + Sphingosine (R01494, EC 3.5.1.23). Catalysed by neutral ceramidase: 107410948, 107419807, 107430707.

## Sphingosine degradation (module M00100, complete in this genome)
1. Sphingosine => Sphingosine 1-phosphate. Sphingosine + ATP <=> Sphingosine 1-phosphate + ADP (R01926, EC 2.7.1.91). Catalysed by sphingosine kinase: 107422974.
2. Sphingosine 1-phosphate => Ethanolamine phosphate. Sphingosine 1-phosphate <=> Ethanolamine phosphate + Hexadecenal (R06516, EC 4.1.2.27). Catalysed by sphinganine-1-phosphate aldolase: 107428284.

## Further reactions
  Dihydroceramide => Sphinganine. Dihydroceramide + H2O <=> Fatty acid + Sphinganine (R06518, EC 3.5.1.23). Catalysed by dihydroceramidase: 107414703, 107422449; neutral ceramidase: 107410948, 107419807, 107430707.
  Sphinganine => Sphinganine 1-phosphate. ATP + Sphinganine <=> ADP + Sphinganine 1-phosphate (R02976, EC 2.7.1.91). Catalysed by sphingosine kinase: 107422974.
  Sphinganine 1-phosphate => Ethanolamine phosphate. Sphinganine 1-phosphate <=> Ethanolamine phosphate + Hexadecanal (R02464, EC 4.1.2.27). Catalysed by sphinganine-1-phosphate aldolase: 107428284.
  Sphinganine => Phytosphingosine. Sphinganine + 2 Ferrocytochrome b5 + Oxygen + 2 H+ <=> Phytosphingosine + 2 Ferricytochrome b5 + H2O (R06525, EC 1.14.18.5). Catalysed by sphinganine C4-monooxygenase: 107421380, 107428983.
  Phytoceramide => Phytosphingosine. Phytoceramide + H2O <=> Fatty acid + Phytosphingosine (R06528, EC 3.5.1.23). Catalysed by neutral ceramidase: 107410948, 107419807, 107430707.
  Dihydroceramide => Phytoceramide. Dihydroceramide + 2 Ferrocytochrome b5 + Oxygen + 2 H+ <=> Phytoceramide + 2 Ferricytochrome b5 + H2O (R06526, EC 1.14.18.5). Catalysed by sphinganine C4-monooxygenase: 107421380, 107428983.
  N-Acylsphingosine => Ceramide 1-phosphate. ATP + N-Acylsphingosine <=> ADP + Ceramide 1-phosphate (R01495, EC 2.7.1.138). Catalysed by ceramide kinase: 107404404.
  Digalactosylceramide => Galactosylceramide. Digalactosylceramide + H2O <=> Galactosylceramide + D-Galactose (R04019, EC 3.2.1.22). Catalysed by alpha-galactosidase: 107414011, 107419604, 107421976, 107423214.
  Sphingosine => N-Acylsphingosine. Acyl-CoA + Sphingosine <=> CoA + N-Acylsphingosine (R01496, EC 2.3.1.291, 2.3.1.297). Catalysed by very-long-chain ceramide synthase: 107418913, 107429138, 107429141; ceramide synthase: 107427061.
  Glucosylceramide => N-Acylsphingosine. Glucosylceramide + H2O <=> D-Glucose + N-Acylsphingosine (R01498, EC 3.2.1.45). Catalysed by non-lysosomal glucosylceramidase: 107421441, 107422526, 107434196.
  Lactosylceramide => Glucosylceramide. Lactosylceramide + H2O <=> Glucosylceramide + D-Galactose (R03355, EC 3.2.1.23). Catalysed by beta-galactosidase: 107412906, 125421374; beta-galactosidase: 107425258.
  Gangliotriaosylceramide-II3 sulfate => Lactosylceramide sulfate. Gangliotriaosylceramide-II3 sulfate + H2O <=> Lactosylceramide sulfate + N-Acetyl-D-galactosamine (R12963, EC 3.2.1.52). Catalysed by hexosaminidase: 107404088, 107410661, 107422770.
  Globoside => alpha-D-Galactosyl-(1->4)-beta-D-galactosyl-(1->4)-beta-D-glucosyl-(1<->1)-ceramide. alpha-D-Galactosyl-(1->4)-beta-D-galactosyl-(1->4)-beta-D-glucosyl-(1<->1)-ceramide + N-Acetyl-D-galactosamine <=> Globoside + H2O (R04184, EC 3.2.1.52). Catalysed by hexosaminidase: 107404088, 107410661, 107422770.
  alpha-D-Galactosyl-(1->4)-beta-D-galactosyl-(1->4)-beta-D-glucosyl-(1<->1)-ceramide => Lactosylceramide. alpha-D-Galactosyl-(1->4)-beta-D-galactosyl-(1->4)-beta-D-glucosyl-(1<->1)-ceramide + H2O <=> D-Galactose + Lactosylceramide (R03618, EC 3.2.1.22). Catalysed by alpha-galactosidase: 107414011, 107419604, 107421976, 107423214.
  D-Galactosyl-N-acetyl-D-galactosaminyl-(N-acetylneuraminyl)-D-galactosyl-D-glucosylceramide => N-Acetyl-D-galactosaminyl-(N-acetylneuraminyl)-D-galactosyl-D-glucosylceramide. D-Galactosyl-N-acetyl-D-galactosaminyl-(N-acetylneuraminyl)-D-galactosyl-D-glucosylceramide + H2O <=> N-Acetyl-D-galactosaminyl-(N-acetylneuraminyl)-D-galactosyl-D-glucosylceramide + D-Galactose (R04633, EC 3.2.1.23). Catalysed by beta-galactosidase: 107425258.
  N-Acetyl-D-galactosaminyl-(N-acetylneuraminyl)-D-galactosyl-D-glucosylceramide => GM3. N-Acetyl-D-galactosaminyl-(N-acetylneuraminyl)-D-galactosyl-D-glucosylceramide + H2O <=> GM3 + N-Acetyl-D-galactosamine (R04586, EC 3.2.1.52). Catalysed by hexosaminidase: 107404088, 107410661, 107422770.
  GA1 => GA2. GA1 + H2O <=> GA2 + D-Galactose (R05112, EC 3.2.1.23). Catalysed by beta-galactosidase: 107425258.
  GA2 => Lactosylceramide. GA2 + H2O <=> Lactosylceramide + N-Acetyl-D-galactosamine (R03492, EC 3.2.1.52). Catalysed by hexosaminidase: 107404088, 107410661, 107422770.
  D-Glucosylsphingosine => Sphingosine. D-Glucosylsphingosine + H2O <=> D-Glucose + Sphingosine (R13178, EC 3.2.1.45). Catalysed by non-lysosomal glucosylceramidase: 107421441, 107422526, 107434196.

## Other genes on the map
  107431023: uncharacterized protein LOC107431023 [K12382]

## Modules complete in this genome
  Sphingosine biosynthesis (M00099)
  Sphingosine degradation (M00100)
  Ceramide biosynthesis (M00094)
